Fatty Acid Metabolism in Paenibacillus apiarius NRRL B 23460
Subsystem of EMBL GEMs Paenibacillus apiarius NRRL B 23460, a genome-scale metabolic model of Paenibacillus apiarius NRRL B 23460. It holds 3 reactions.
The model file names no subsystems; reactions are grouped by the subsystem or pathway that their identifiers have in BiGG, VMH, KEGG or MetaCyc, so a group may be only a fragment of its pathway.

- 3 H+ + Hexadecanoate (n-C16:0) + Malonyl-CoA + 2 NADPH => CO2 + CoA + H2O + 2 NADP+ + Octadecanoate (n-C18:0) in the cytosol. Fatty acid synthase  n C180 (EC 2.3.1.85), no gene assigned.
- 3 H+ + Malonyl-CoA + 2 NADPH + Octadecanoate (n-C18:0) => CO2 + CoA + H2O + 2 NADP+ + Arachidic acid in the cytosol. FAS200, no gene assigned.
- H2O + Phosphatidyl 1D myo inositol => 1,2-Diacyl-sn-glycerol (dihexadecanoyl, n-C16:0) + H+ + 1D-myo-Inositol 1-phosphate in the cytosol. PLCD, no gene assigned.